A KEGG organism pathway
Organism: Ruminococcus bovis (Prokaryotes > Bacteria > Clostridia > Ruminococcus)
The steps and any description are KEGG's general ones. This genome's genes are matched to them by orthology.

## Reactions
- 2-Oxo-3-hydroxy-4-phosphobutanoate <=> O-Phospho-4-hydroxy-L-threonine. O-Phospho-4-hydroxy-L-threonine + 2-Oxoglutarate <=> 2-Oxo-3-hydroxy-4-phosphobutanoate + L-Glutamate (R05085, EC 2.6.1.52). Catalysed by phosphoserine aminotransferase: serC (E5Z56_06300).
- D-Ribose 5-phosphate + D-Glyceraldehyde 3-phosphate + L-Glutamine => Pyridoxal phosphate. D-Ribose 5-phosphate + D-Glyceraldehyde 3-phosphate + L-Glutamine <=> Pyridoxal phosphate + L-Glutamate + 3 H2O + Orthophosphate (R10089, EC 4.3.3.6). Catalysed by pyridoxal 5'-phosphate synthase pdxS subunit: pdxS (E5Z56_10380); pyridoxal 5'-phosphate synthase pdxT subunit: pdxT (E5Z56_10375).
- O-Phospho-4-hydroxy-L-threonine => 4-Hydroxy-L-threonine. O-Phospho-4-hydroxy-L-threonine + H2O <=> 4-Hydroxy-L-threonine + Orthophosphate (R05086, EC 4.2.3.1). Catalysed by threonine synthase: E5Z56_10710.
- Pyridoxal => Pyridoxal phosphate. ATP + Pyridoxal <=> ADP + Pyridoxal phosphate (R00174, EC 2.7.1.35). Catalysed by pyridoxine kinase: E5Z56_06700.
- Pyridoxine => Pyridoxine phosphate. ATP + Pyridoxine <=> ADP + Pyridoxine phosphate (R01909, EC 2.7.1.35). Catalysed by pyridoxine kinase: E5Z56_06700.
- Pyridoxamine => Pyridoxamine phosphate. ATP + Pyridoxamine <=> ADP + Pyridoxamine phosphate (R02493, EC 2.7.1.35). Catalysed by pyridoxine kinase: E5Z56_06700.

## Compounds on the reference map, across all species
Pyridoxal phosphate; L-Glutamine; D-Ribose 5-phosphate; D-Glyceraldehyde 3-phosphate; Succinate semialdehyde; Pyridoxal; Glycolaldehyde; D-Erythrose 4-phosphate; Pyridoxine; Pyridoxamine; Pyridoxine phosphate; Pyridoxamine phosphate; 4-Pyridoxate; 4-Pyridoxolactone; 2-(Acetamidomethylene)succinate; 3-Hydroxy-2-methylpyridine-5-carboxylate; 4-Phospho-D-erythronate; 2-(Hydroxymethyl)-4-oxobutanoate; 3-Hydroxy-2-methylpyridine-4,5-dicarboxylate; 2-(Hydroxymethyl)-3-(acetamidomethylene)succinate; 3-Hydroxy-4-hydroxymethyl-2-methylpyridine-5-carboxylate; 2-Methyl-3-hydroxy-5-formylpyridine-4-carboxylate; Isopyridoxal; 5-Pyridoxolactone; 2-Oxo-3-hydroxy-4-phosphobutanoate; O-Phospho-4-hydroxy-L-threonine; 4-Hydroxy-L-threonine; 2-Amino-3-oxo-4-phosphonooxybutyrate; 3-Amino-2-oxopropyl phosphate

This pathway is Vitamin B6 metabolism - Ruminococcus bovis.
KEGG pathway ruj00750
Class: Metabolism > Metabolism of cofactors and vitamins

## Modules complete in this genome
- Pyridoxal phosphate biosynthesis, R5P + glyceraldehyde-3P + glutamine => pyridoxal-P (M00916)

## Related pathways
- Glycolysis / Gluconeogenesis; Pentose phosphate pathway; Glyoxylate and dicarboxylate metabolism; Butanoate metabolism; Thiamine metabolism
